Cholesterol metabolism in Chionoecetes opilio

Class: Steroid metabolism. Proteins placed by automatic annotation (unreviewed entries).

Member: adrenodoxin-NADP(+) reductase (EC 1.18.1.6). Genes: FDXR (GWK47_006489, A0A8J5CGS4)
  2 reduced [adrenodoxin] + NADP(+) + H(+) = 2 oxidized [adrenodoxin] + NADPH [RHEA:42312]
